# Amino acid metabolism > biosynthesis > aspartate family > aspartate-derived amino acids > lysine

Organism: Panicum hallii
Source: MapMan bin assignment (PLAZA 5.0)

Amino acid metabolism > biosynthesis > aspartate family > aspartate-derived amino acids > lysine > hydroxy-tetrahydrodihydrodipicolinate synthase (4):
- Pahal.4G156400
- Pahal.7G262000
- Pahal.8G119450
- Pahal.4G057700

Amino acid metabolism > biosynthesis > aspartate family > aspartate-derived amino acids > lysine > hydroxy-tetrahydrodihydrodipicolinate reductase (2):
Pahal.1G223300, Pahal.9G534100

Amino acid metabolism > biosynthesis > aspartate family > aspartate-derived amino acids > lysine > LL-diaminopimelate aminotransferase (2):
Pahal.2G447300, Pahal.9G497600

Amino acid metabolism > biosynthesis > aspartate family > aspartate-derived amino acids > lysine > diaminopimelate epimerase (1):
- Pahal.3G465200

Amino acid metabolism > biosynthesis > aspartate family > aspartate-derived amino acids > lysine > diaminopimelate decarboxylase (1):
Pahal.3G484400

Identifier: 4.1.2.2.3
Parent bin: Amino acid metabolism > biosynthesis > aspartate family > aspartate-derived amino acids
Child terms with annotated genes: Amino acid metabolism > biosynthesis > aspartate family > aspartate-derived amino acids > lysine > hydroxy-tetrahydrodihydrodipicolinate synthase (4); Amino acid metabolism > biosynthesis > aspartate family > aspartate-derived amino acids > lysine > hydroxy-tetrahydrodihydrodipicolinate reductase (2); Amino acid metabolism > biosynthesis > aspartate family > aspartate-derived amino acids > lysine > LL-diaminopimelate aminotransferase (2); Amino acid metabolism > biosynthesis > aspartate family > aspartate-derived amino acids > lysine > diaminopimelate epimerase (1); Amino acid metabolism > biosynthesis > aspartate family > aspartate-derived amino acids > lysine > diaminopimelate decarboxylase (1)
